Hydrogen sulfide biosynthesis in Saccharibacillus brassicae

Class: Sulfur metabolism. Proteins placed by automatic annotation (unreviewed entries).

Sub-pathway: sulfite from sulfate
Step 1 of 3: sulfate adenylyltransferase (EC 2.7.7.4). Genes: sat (FFV09_07525, A0A4Y6USN6)
  sulfate + ATP + H(+) = adenosine 5'-phosphosulfate + diphosphate [RHEA:18133]
Step 2 of 3: adenylyl-sulfate kinase (EC 2.7.1.25). Genes: cysC (FFV09_01125, A0A4Y6V4U5)
  adenosine 5'-phosphosulfate + ATP = 3'-phosphoadenylyl sulfate + ADP + H(+) [RHEA:24152]

Sub-pathway: hydrogen sulfide from sulfite (NADPH route)
Step 1 of 1: assimilatory sulfite reductase (NADPH) (EC 1.8.1.2). Genes: cysI (FFV09_21105, A0A4Y6V3F9)
  hydrogen sulfide + 3 NADP(+) + 3 H2O = sulfite + 3 NADPH + 4 H(+) [RHEA:13801]
